One subsystem of EMBL GEMs Oceanivirga salmonicida AVG 2115, a genome-scale metabolic model of Oceanivirga salmonicida AVG 2115: 7 reactions and 3 genes.
The model file names no subsystems; reactions are grouped by the subsystem or pathway that their identifiers have in BiGG, VMH, KEGG or MetaCyc, so a group may be only a fragment of its pathway.

1. N-Acetylneuraminate pyruvate-lyase, EC 2.5.1.56
   N-Acetyl-D-mannosamine + H2O + Phosphoenolpyruvate → N-Acetylneuraminate + Phosphate  (cytosol)

2. Murein L,D-carboxypeptidase (murein4p4p) (periplasm), EC 3.4.17.13
   H2O + Two linked disacharide tetrapeptide murein units (uncrosslinked, middle of chain) → D-Alanine + Two linked disacharide tetrapeptide and tripeptide murein units (uncrosslinked, middle of chain)  (periplasm)

3. Murein polymerizing transglycosylase
   2 Undecaprenyl-diphospho-N-acetylmuramoyl-(N-acetylglucosamine)-L-ala-D-glu-meso-2,6-diaminopimeloyl-D-ala-D-ala [cytosol] → 2 H+ [cytosol] + 2 Undecaprenyl diphosphate [cytosol] + Two linked disacharide pentapeptide murein units (uncrosslinked, middle of chain) [periplasm]
   Genes: WP_067140703.1 or WP_067140737.1

4. Murein crosslinking transpeptidase 1A:(A2pm->D-ala) (periplasm)
   Two linked disacharide pentapeptide murein units (uncrosslinked, middle of chain) → D-Alanine + Two disacharide linked murein units, pentapeptide crosslinked tetrapeptide (A2pm->D-ala) (middle of chain)  (periplasm)
   Genes: WP_082680486.1

5. Murein D,D-carboxypeptidase (murein5px4p) (periplasm), EC 3.4.16.4
   H2O + Two disacharide linked murein units, pentapeptide crosslinked tetrapeptide (A2pm->D-ala) (middle of chain) → D-Alanine + Two disacharide linked murein units, tetrapeptide corsslinked tetrapeptide (A2pm->D-ala) (middle of chain)  (periplasm)

6. Murein crosslinking transpeptidase 1B:(A2pm->A2pm) (periplasm)
   Two linked disacharide pentapeptide murein units (uncrosslinked, middle of chain) → D-Alanyl-D-alanine + Two disacharide linked murein units, pentapeptide corsslinked tripeptide (A2pm->A2pm) (middle of chain)  (periplasm)
   Genes: WP_082680486.1

7. Murein L,D-carboxypeptidase (murein5px3p) (periplasm), EC 3.4.17.13
   H2O + Two disacharide linked murein units, pentapeptide corsslinked tripeptide (A2pm->A2pm) (middle of chain) → D-Alanyl-D-alanine + Two disacharide linked murein units, tripeptide crosslinked tripeptide (A2pm->A2pm) (middle of chain)  (periplasm)

Genes: WP_082680486.1, WP_067140703.1, WP_067140737.1

Subsystem: Murein Biosynthesis